Organism: Pulveribacter suum. Proteins placed by automatic annotation (unreviewed entries).

Member: enoyl-[acyl-carrier-protein] reductase (NADH) (EC 1.3.1.9). Genes: C7H73_08390 (A0A2P1NKV3)
  a 2,3-saturated acyl-[ACP] + NAD(+) = a (2E)-enoyl-[ACP] + NADH + H(+) [RHEA:10240]
Member: beta-ketoacyl-[acyl-carrier-protein] synthase III (EC 2.3.1.180). Genes: fabH (C7H73_05825, A0A2P1NJL4)
  malonyl-[ACP] + acetyl-CoA + H(+) = 3-oxobutanoyl-[ACP] + CO2 + CoA [RHEA:12080]
Member: 3-hydroxyacyl-[acyl-carrier-protein] dehydratase (EC 4.2.1.59). Genes: C7H73_15255 (A0A2P1NPB3)
  a (3R)-hydroxyacyl-[ACP] = a (2E)-enoyl-[ACP] + H2O [RHEA:13097]
Member: 3-oxoacyl-[acyl-carrier-protein] reductase (EC 1.1.1.100). Genes: fabG (C7H73_05835, A0A2P1NJK8)
  a (3R)-hydroxyacyl-[ACP] + NADP(+) = a 3-oxoacyl-[ACP] + NADPH + H(+) [RHEA:17397]
Member: beta-ketoacyl-[acyl-carrier-protein] synthase I (EC 2.3.1.41); beta-ketoacyl-[acyl-carrier-protein] synthase II (EC 2.3.1.179). Genes: fabF (C7H73_05845, A0A2P1NJL9), fabF (C7H73_14430, A0A2P1NQ21)
  a fatty acyl-[ACP] + malonyl-[ACP] + H(+) = a 3-oxoacyl-[ACP] + holo-[ACP] + CO2 [RHEA:22836]
  (9Z)-hexadecenoyl-[ACP] + malonyl-[ACP] + H(+) = 3-oxo-(11Z)-octadecenoyl-[ACP] + holo-[ACP] + CO2 [RHEA:55040]
Other members. Genes: C7H73_04320 (A0A2P1NIT7), acpP (C7H73_05840, A0A2P1NJN3)

Pathway: fatty acid biosynthesis (lipid metabolism) in Pulveribacter suum.
